Pathway: Glutathione metabolism - Selenomonas ruminantium subsp. lactilytica
KEGG pathway sri00480
Organism: Selenomonas ruminantium subsp. lactilytica (Prokaryotes > Bacteria > other Bacillota > Selenomonas)
Genes are placed on KEGG's reference pathway by orthology. The organism may not use every step.
Class: Metabolism > Metabolism of other amino acids

Reactions:
* L-Glutamate => gamma-L-Glutamyl-L-cysteine. ATP + L-Glutamate + L-Cysteine <=> ADP + Orthophosphate + gamma-L-Glutamyl-L-cysteine (R00894, EC 6.3.2.2). Catalysed by glutamate---cysteine ligase: gsh (SELR_pSRC200250).
* Glutathione => Glutathione disulfide. Hydrogen peroxide + 2 Glutathione <=> Glutathione disulfide + 2 H2O (R00274, EC 1.11.1.9). Catalysed by glutathione peroxidase: bsaA (SELR_pSRC200810), gph (SELR_pSRC200860).
* Cys-Gly => Glycine + L-Cysteine. Cys-Gly + H2O <=> L-Cysteine + Glycine (R00899, EC 3.4.13.-). Catalysed by dipeptidase D: pepD (SELR_16250).
* R-S-Cysteinylglycine => S-Substituted L-cysteine + Glycine. R-S-Cysteinylglycine + H2O <=> S-Substituted L-cysteine + Glycine (R04951, EC 3.4.13.-). Catalysed by dipeptidase D: pepD.
* NADP+ => NADPH. 6-Phospho-D-gluconate + NADP+ <=> D-Ribulose 5-phosphate + CO2 + NADPH + H+ (R01528, EC 1.1.1.44). Catalysed by 6-phosphogluconate dehydrogenase: gnd (SELR_00840).
* L-Ornithine => Putrescine. L-Ornithine <=> Putrescine + CO2 (R00670, EC 4.1.1.17). Catalysed by ornithine decarboxylase: ldc (SELR_16380).
* Putrescine => Spermidine. S-Adenosylmethioninamine + Putrescine <=> 5'-Methylthioadenosine + Spermidine (R01920, EC 2.5.1.16). Catalysed by spermidine synthase: speE (SELR_22920).
* Cadaverine => Aminopropylcadaverine. S-Adenosylmethioninamine + Cadaverine <=> 5'-Methylthioadenosine + Aminopropylcadaverine (R08359, EC 2.5.1.16). Catalysed by spermidine synthase: speE.
